AGORA2 Bacteroides acidifaciens ERR2221211: Glycine, serine, alanine, and threonine metabolism
Organism: Bacteroides acidifaciens ERR2221211
15 reactions and 18 genes.

1. aspartate kinase, irreversible (ASPKi)
   L-aspartate + ATP -> 4-Phospho-L-aspartate + ADP  (cytosol)
   Genes: ERR2221211.contigs.RAST.CDS.3292 or ERR2221211.contigs.RAST.CDS.924

2. aspartate-semialdehyde dehydrogenase (ASAD), EC 1.2.1.11
   L-Aspartate 4-semialdehyde + Nicotinamide adenine dinucleotide phosphate + hydrogenphosphate <-> 4-Phospho-L-aspartate + proton + Nicotinamide adenine dinucleotide phosphate - reduced  (cytosol)
   Genes: ERR2221211.contigs.RAST.CDS.4301

3. Choline sulfate sulfohydrolase (CHOLSH), EC 3.1.6.6
   Choline sulfate + Water -> Choline + proton + sulfate  (cytosol)
   Genes: ERR2221211.contigs.RAST.CDS.4645 or ERR2221211.contigs.RAST.CDS.4155

4. homoserine dehydrogenase (NADH) (HSDx), EC 1.1.1.3
   L-homoserine + Nicotinamide adenine dinucleotide <-> L-Aspartate 4-semialdehyde + proton + Nicotinamide adenine dinucleotide - reduced  (cytosol)
   Genes: ERR2221211.contigs.RAST.CDS.924

5. homoserine dehydrogenase (NADPH) (HSDy), EC 1.1.1.3
   L-homoserine + Nicotinamide adenine dinucleotide phosphate <-> L-Aspartate 4-semialdehyde + proton + Nicotinamide adenine dinucleotide phosphate - reduced  (cytosol)
   Genes: ERR2221211.contigs.RAST.CDS.924

6. 3-Phospho-D-glycerateNAD+ 2-oxidoreductase (PGCDr), EC 1.1.1.95
   3-Phospho-D-glycerate + Nicotinamide adenine dinucleotide <-> 3-phosphonatooxypyruvate(3-) + proton + Nicotinamide adenine dinucleotide - reduced  (cytosol)
   Genes: ERR2221211.contigs.RAST.CDS.1566 or ERR2221211.contigs.RAST.CDS.941

7. Phosphoserine Transaminase (PSERT), EC 2.6.1.52
   3-phosphonatooxypyruvate(3-) + L-glutamate -> 2-Oxoglutarate + O-Phospho-L-serine  (cytosol)
   Genes: ERR2221211.contigs.RAST.CDS.1565

8. Phosphoserine Phosphatase (L-Serine) (PSP_L), EC 3.1.3.3
   Water + O-Phospho-L-serine -> hydrogenphosphate + L-serine  (cytosol)
   Genes: ERR2221211.contigs.RAST.CDS.2774

9. Glycine Hydroxymethyltransferase, Reversible (GHMT2r), EC 2.1.2.1
   L-serine + 5,6,7,8-Tetrahydrofolate <-> Glycine + Water + 5,10-Methylenetetrahydrofolate  (cytosol)
   Genes: ERR2221211.contigs.RAST.CDS.825

10. glycine-cleavage complex (GCCa), EC 1.4.4.2
   Glycine + proton + Lipoylprotein -> S-Aminomethyldihydrolipoylprotein + Carbon dioxide  (cytosol)
   Genes: ERR2221211.contigs.RAST.CDS.1572

11. glycine cleavage complex (GCCb), EC 2.1.2.10
   S-Aminomethyldihydrolipoylprotein + 5,6,7,8-Tetrahydrofolate -> Dihydrolipolprotein + 5,10-Methylenetetrahydrofolate + Ammonium  (cytosol)
   Genes: ERR2221211.contigs.RAST.CDS.545 and ERR2221211.contigs.RAST.CDS.2610

12. glycine-cleavage complex (GCCc), EC 1.8.1.4
   Dihydrolipolprotein + Nicotinamide adenine dinucleotide -> proton + Lipoylprotein + Nicotinamide adenine dinucleotide - reduced  (cytosol)
   Genes: ERR2221211.contigs.RAST.CDS.702 or (ERR2221211.contigs.RAST.CDS.1572 and ERR2221211.contigs.RAST.CDS.545) or (unknown gene and ERR2221211.contigs.RAST.CDS.545 and unknown gene)

13. glycine C-acetyltransferase (GLYAT), EC 2.3.1.29
   Acetyl-CoA + Glycine <-> L-2-amino-3-oxobutanoic acid + Coenzyme A  (cytosol)
   Genes: ERR2221211.contigs.RAST.CDS.2713 or ERR2221211.contigs.RAST.CDS.3755

14. Threonine Synthase (THRS), EC 4.2.3.1
   Water + O-phosphonato-L-homoserine(2-) -> hydrogenphosphate + L-threonine  (cytosol)
   Genes: ERR2221211.contigs.RAST.CDS.926

15. L-threonine dehydrogenase (THRD), EC 1.1.1.103
   Nicotinamide adenine dinucleotide + L-threonine -> L-2-amino-3-oxobutanoic acid + proton + Nicotinamide adenine dinucleotide - reduced  (cytosol)
   Genes: ERR2221211.contigs.RAST.CDS.2712